One subsystem of EMBL GEMs Actinomadura atramentaria DSM 43919 SF2197, a genome-scale metabolic model of Actinomadura atramentaria DSM 43919 SF2197: 3 reactions.
The model file names no subsystems; reactions are grouped by the subsystem or pathway that their identifiers have in BiGG, VMH, KEGG or MetaCyc, so a group may be only a fragment of its pathway.

reaction | equation | compartment | EC | gene rule | PMID
Galactose 1 phosphate uridylyltransferase | Alpha-D-Galactose 1-phosphate + H+ + UTP <=> Diphosphate + UDPgalactose | cytosol | 2.7.7.64 | - | -
Beta-glucuronidase (tryptophanyl) | H2O + Tryptophanyl-beta-D-glucuronide => D-Glucuronate + H+ + L-Tryptophan | cytosol | - | - | -
Glucuronosyltransferase (tryptophanyl) | L-Tryptophan + UDP-D-glucuronate <=> UDP + Tryptophanyl-beta-D-glucuronide | cytosol | - | - | -

Subsystem: Galactose metabolism